UMP biosynthesis via de novo pathway in Bursaphelenchus okinawaensis

Class: Pyrimidine metabolism. Proteins placed by automatic annotation (unreviewed entries).

Sub-pathway: (S)-dihydroorotate from bicarbonate
Step 2 of 3: aspartate carbamoyltransferase (EC 2.1.3.2); carbamoyl-phosphate synthase (glutamine-hydrolyzing) (EC 6.3.5.5); dihydroorotase (EC 3.5.2.3); carbamoyl-phosphate synthase (ammonia) (EC 6.3.4.16); glutaminase (EC 3.5.1.2). Genes: BOKJ2_LOCUS948 (A0A811JS50)
  carbamoyl phosphate + L-aspartate = N-carbamoyl-L-aspartate + phosphate + H(+) [RHEA:20013]
  hydrogencarbonate + L-glutamine + 2 ATP + H2O = carbamoyl phosphate + L-glutamate + 2 ADP + phosphate + 2 H(+) [RHEA:18633]
  (S)-dihydroorotate + H2O = N-carbamoyl-L-aspartate + H(+) [RHEA:24296]
  hydrogencarbonate + NH4(+) + 2 ATP = carbamoyl phosphate + 2 ADP + phosphate + 2 H(+) [RHEA:18029]
  L-glutamine + H2O = L-glutamate + NH4(+) [RHEA:15889]

Sub-pathway: orotate from (S)-dihydroorotate (quinone route)
Step 1 of 1: dihydroorotate dehydrogenase (quinone) (EC 1.3.5.2). Genes: BOKJ2_LOCUS11919 (A0A811LEY3)
  (S)-dihydroorotate + a quinone = orotate + a quinol [RHEA:30187]

Not placed at a step:
Other members. Genes: BOKJ2_LOCUS12034 (A0A811LFM3)
